A KEGG organism pathway
Organism: Capra hircus (goat) (Eukaryotes > Animals > Mammals > Artiodactyla)
Projected from a reference pathway through KEGG orthologs, so not all of it need apply to this organism.

[Interactions and regulation (reference wiring, genes placed by orthology)]
PTCH1 inhibits SMO.
SMURF1/SMURF2 activates PTCH1.
STK36 inhibits SUFU.
GRK4/GRK6/GRK5 activates SMO by phosphorylation.
PRKACB/PRKACA activates SMO by phosphorylation.
CSNK1A1 group (CSNK1A1, CSNK1G1, CSNK1G2, CSNK1G3, 102183940 [CSNK1A], 102184414 [CSNK1A], 108634926 [CSNK1A], 102180576 [CSNK1E]) activates SMO by phosphorylation.

[Genes]
GSK3B (102176363): glycogen synthase kinase-3 beta isoform X1 [K03083; EC 2.7.11.26]
102174738: S-phase kinase-associated protein 1 [K03094]
SKP1 (108633185): S-phase kinase-associated protein 1 [K03094]
CUL1 (102189276): cullin-1 [K03347]
BTRC (102184871): F-box/WD repeat-containing protein 1A isoform X1 [K03362]
FBXW11 (102187079): F-box/WD repeat-containing protein 11 isoform X1 [K03362]
RBX1 (102187112): E3 ubiquitin-protein ligase RBX1 isoform X1 [K03868; EC 2.3.2.32]
102188771: E3 ubiquitin-protein ligase RBX1 [K03868; EC 2.3.2.32]
CUL3 (102188094): cullin-3 isoform X1 [K03869]
PRKACB (102168790): cAMP-dependent protein kinase catalytic subunit beta isoform X1 [K04345; EC 2.7.11.11]
PRKACA (102173379): cAMP-dependent protein kinase catalytic subunit alpha [K04345; EC 2.7.11.11]
BMP4 (100860789): bone morphogenetic protein 4 precursor [K04662]
SMURF1 (102170381): E3 ubiquitin-protein ligase SMURF1 isoform X1 [K04678; EC 2.3.2.26]
SMURF2 (102173331): E3 ubiquitin-protein ligase SMURF2 [K04678; EC 2.3.2.26]
PTCH1 (102187048): patched 1 [K06225]
SMO (102171572): smoothened [K06226]
STK36 (102170744): serine/threonine-protein kinase 36 isoform X3 [K06228; EC 2.7.11.1]
SUFU (102181468): suppressor of fused [K06229]
GRK4 (102183500): G protein-coupled receptor kinase 4 isoform X1 [K08291; EC 2.7.11.16]
GRK6 (102186301): G protein-coupled receptor kinase 6 isoform X1 [K08291; EC 2.7.11.16]
GRK5 (102190578): LOW QUALITY PROTEIN: G protein-coupled receptor kinase 5 [K08291; EC 2.7.11.16]
CSNK1A1 (102181496): casein kinase I isoform X2 [K08957; EC 2.7.11.1]
102183940: casein kinase I-like [K08957; EC 2.7.11.1]
102184414: casein kinase I-like [K08957; EC 2.7.11.1]
108634926: casein kinase I [K08957; EC 2.7.11.1]
CSNK1G1 (102168732): casein kinase I isoform X1 [K08958; EC 2.7.11.1]
CSNK1G2 (102169860): casein kinase I [K08958; EC 2.7.11.1]
CSNK1G3 (102189204): casein kinase I isoform X1 [K08958; EC 2.7.11.1]
102180576: casein kinase I isoform X1 [K08960; EC 2.7.11.1]
EN1 (102176470): homeobox protein engrailed-1 [K09319]
EN2 (102190582): homeobox protein engrailed-2 [K09319]
SPOPL (102168587): speckle-type POZ protein-like isoform X1 [K10523]
SPOP (102188797): speckle-type POZ protein [K10523]
HHAT (102188788): protein-cysteine N-palmitoyltransferase HHAT [K24678; EC 2.3.1.-]
DISP1 (102182522): protein dispatched homolog 1 isoform X2 [K24680]

Name of this pathway: Hedgehog signaling pathway - fly - Capra hircus (goat)
KEGG pathway chx04341
Class: Environmental Information Processing > Signal transduction

Hedgehog (Hh) signaling plays essential roles in embryonic development and adult tissue homeostasis. It is first elucidated by genetic studies in Drosophila and the core of the Hh signaling pathway is conserved in evolution. The Hh signaling components include an important complex composed of Cos2, Fu, SuFu and Ci. In the absence of Hh, Ptc inhibits Smo and the complex promotes the formation of the Ci's repressor form CiR. In the presentation of Hh, binding Hh to Ptc relieves Smo repression, which results in Ci's activation and then the increased transcription of Hh target genes in the nucleus.
